Staphylococcus taiwanensis NTUH-S172
====================================

Carbohydrate-active enzymes of this genome, by CAZy family (locus or protein name [GenBank protein]).
Taxonomy ID: 2750012
Lineage: cellular organisms; Bacteria; Bacillati; Bacillota; Bacilli; Caryophanales; Staphylococcaceae; Staphylococcus
Glycoside Hydrolases (GH) in 14 proteins; GlycosylTransferases (GT) in 20 proteins; Carbohydrate Esterases (CE) in 1 proteins; Carbohydrate-Binding Modules (CBM) in 4 proteins

GH1
  HYI43_04000 (LacG) [UDI79264.1]
  HYI43_02040 [UDI77387.1]
GH13
  HYI43_11635 (TreC) [UDI79157.1]
  HYI43_06555 [UDI78215.1]
GH25
  HYI43_11900 [UDI79202.1]
GH32
  HYI43_01885 [UDI77361.1]
  HYI43_04730 [UDI77882.1]
GH73
  HYI43_05310 [UDI77979.1]
  HYI43_01615 [UDI77309.1]
  HYI43_08180 [UDI78523.1]
  HYI43_03545 [UDI77670.1]
GH170
  HYI43_03505 [UDI77662.1]
GHnc
  HYI43_01975 [UDI77377.1]
  HYI43_04470 [UDI77836.1]
GT2
  HYI43_02285 [UDI77432.1]
  HYI43_10465 [UDI78960.1]
  HYI43_10145 [UDI78897.1]
  HYI43_00470 [UDI77096.1]
  HYI43_10440 [UDI78955.1]
GT4
  HYI43_01780 [UDI77341.1]
  HYI43_06760 (BshA) [UDI78256.1]
  HYI43_10445 [UDI78956.1]
  HYI43_03260 [UDI77615.1]
  HYI43_01490 (GtfA) [UDI77287.1]
GT8
  HYI43_01495 (GtfB) [UDI77288.1]
GT26
  HYI43_10495 [UDI78964.1]
GT28
  HYI43_06930 [UDI78288.1]
  HYI43_09085 [UDI78693.1]
GT51
  HYI43_05515 [UDI78020.1]
  HYI43_06800 [UDI78264.1]
  HYI43_05090 (SgtB) [UDI77948.1]
GT119
  HYI43_08645 [UDI78613.1]
  HYI43_04525 [UDI77847.1]
GTnc
  HYI43_01760 [UDI77337.1]
CE9
  HYI43_01125 (NagA) [UDI77222.1]
CBM50
  HYI43_06660 [UDI78236.1]
  HYI43_09885 [UDI78845.1]
CBM50+CBM50
  HYI43_10340 [UDI78935.1]
CBM50+CBM50+CBM50
  HYI43_11690 [UDI79166.1]